Organism: Massilia violaceinigra. Proteins placed by automatic annotation (unreviewed entries).

Sub-pathway: glycolate from 2-phosphoglycolate
Step 1 of 1: phosphoglycolate phosphatase (EC 3.1.3.18). Genes: CR152_06045 (A0A2D2DGL8)
  2-phosphoglycolate + H2O = glycolate + phosphate [RHEA:14369]

Pathway: glycolate biosynthesis (organic acid metabolism) in Massilia violaceinigra.
